Organism: Pseudoalteromonas caenipelagi. Proteins placed by automatic annotation (unreviewed entries).

Member: UDP-N-acetylmuramate L-alanyl-gamma-D-glutamyl-meso-2,6-diaminoheptanedioate ligase (EC 6.3.2.45). Genes: mpl (HG263_14275, A0A849VDD9)
  UDP-N-acetyl-alpha-D-muramate + L-alanyl-gamma-D-glutamyl-meso-2,6-diaminopimelate + ATP = UDP-N-acetyl-alpha-D-muramoyl-L-alanyl-gamma-D-glutamyl-meso-2,6-diaminopimelate + ADP + phosphate + H(+) [RHEA:29563]

Pathway: peptidoglycan recycling (cell wall biogenesis) in Pseudoalteromonas caenipelagi.
